XMP biosynthesis via salvage pathway in Faecalicoccus pleomorphus

Class: Purine metabolism. Proteins placed by automatic annotation (unreviewed entries).

Sub-pathway: XMP from xanthine
Step 1 of 1: xanthine phosphoribosyltransferase (EC 2.4.2.22). Genes: xpt (NCTC11087_01851, A0A380LQ17)
  XMP + diphosphate = xanthine + 5-phospho-alpha-D-ribose 1-diphosphate [RHEA:10800]
